One subsystem of EMBL GEMs Oligotropha carboxidovorans OM5, a genome-scale metabolic model of Oligotropha carboxidovorans OM5: 6 reactions and 7 genes.
The model file names no subsystems; reactions are grouped by the subsystem or pathway that their identifiers have in BiGG, VMH, KEGG or MetaCyc, so a group may be only a fragment of its pathway.

- FAD + Glycerol 3-phosphate → Dihydroxyacetone phosphate + FADH2 in the cytosol. Glycerol-3-phosphate dehydrogenase (FAD) (EC 1.1.99.5), encoded by WP_013912993.1.
- Myo-Inositol + NAD+ → H+ + NADH + 2-Inosose in the cytosol. Inositol 2-dehydrogenase (EC 1.1.1.18), encoded by WP_012562500.1.
- Acetoacetate + Succinyl-CoA → Acetoacetyl-CoA + Succinate in the cytosol. 3-oxoacid CoA-transferase (Succinyl-CoA: acetoacetate) (EC 2.8.3.5), encoded by WP_012562281.1 or WP_012562282.1 or WP_012563792.1 or (WP_012562281.1 and WP_012562282.1).
- Gamma-hydroxybutyrate + Succinyl-CoA ⇌ Succinate + 4-Hydroxybutanoyl-CoA in the cytosol. 3-oxoacid CoA-transferase (Succinyl-CoA: 4-hydroxybutanoate), encoded by WP_012563792.1.
- ATP + Phosphate + Pyruvate → AMP + H+ + Phosphoenolpyruvate + Diphosphate in the cytosol. Pyruvate,phosphate dikinase. (EC 2.7.9.1), encoded by WP_012564080.1.
- Vinylacetyl-CoA ⇌ Crotonoyl-CoA in the cytosol. Vinylacetyl-CoA Delta-isomerase (EC 5.3.3.3), encoded by WP_012563384.1.

Subsystem: Central Metabolism